L-arabinan degradation in Fibrella aestuarina BUZ 2

Class: Glycan metabolism. Proteins placed by automatic annotation (unreviewed entries).

Other members. Genes: FAES_4680 (I0KEX6)
